L-kynurenine degradation in Pseudooceanicola nitratireducens

Class: Amino-acid degradation. Proteins placed by automatic annotation (unreviewed entries).

Sub-pathway: L-alanine and anthranilate from L-kynurenine
Step 1 of 1: kynureninase (EC 3.7.1.3). Genes: kynU (SAMN05421762_1254, A0A1I1JZ37)
  3-hydroxy-L-kynurenine + H2O = 3-hydroxyanthranilate + L-alanine + H(+) [RHEA:25143]
  L-kynurenine + H2O = anthranilate + L-alanine + H(+) [RHEA:16813]
